Clusters of the STRING functional association network
Organism: Thermococcus barophilus

Phosphate ion transport: ALM76097.1, pstB, pstA, pstC, pstS
Mixed, incl. Mature ribosome assembly, and TRASH domain: rpl29p, rpl35Ae, eif, rpl24e, rpl10e
Mixed, incl. Pteridine-containing compound biosynthetic process, and Diphosphotransferase activity: ALM74471.1, ALM74777.1, uppP, ALM74780.1, ALM74781.1, mptE
Mixed, incl. Protein kinase, ATP binding site, and Phosphatase activity: ALM74290.1, ALM74291.1, ALM74292.1, ALM74470.1, ALM74923.1, ALM74924.1, ALM74925.1, ALM74926.1, ALM74927.1, ALM74952.1, ALM74953.1, ALM74954.1, ALM74955.1, ALM74956.1, ALM75231.1, ALM75232.1, ALM75233.1, ALM75524.1, ALM75525.1, ALM75526.1, ALM75527.1, ALM75528.1, ALM75529.1, ALM75530.1, ALM75531.1, ALM75532.1, ALM75533.1, ALM75534.1, ALM75535.1, ALM75536.1, ALM75537.1, ALM75538.1, ALM75539.1, ALM75540.1, ALM76269.1, ALM76270.1, ALM76271.1, ALM76343.1, ALM76344.1
Mixed, incl. Protein kinase, ATP binding site, and Phosphatase activity: ALM74290.1, ALM74291.1, ALM74292.1, ALM74470.1, ALM74923.1, ALM74924.1, ALM74925.1, ALM74926.1, ALM74927.1, ALM75231.1, ALM75232.1, ALM75233.1, ALM75524.1, ALM75525.1, ALM75526.1, ALM75527.1, ALM75528.1, ALM75529.1, ALM75530.1, ALM75531.1, ALM75532.1, ALM75533.1, ALM75534.1, ALM75535.1, ALM75536.1, ALM75537.1, ALM75538.1, ALM75539.1, ALM75540.1, ALM76343.1, ALM76344.1
Mixed, incl. Protein kinase, ATP binding site, and Phosphatase activity: ALM74923.1, ALM74924.1, ALM74925.1, ALM74926.1, ALM74927.1, ALM75524.1, ALM75525.1, ALM75526.1, ALM75527.1, ALM75528.1, ALM75529.1, ALM75530.1, ALM75531.1, ALM75532.1, ALM75533.1, ALM75534.1, ALM75535.1, ALM75536.1, ALM75537.1, ALM75538.1, ALM75539.1, ALM75540.1
Mixed, incl. Protein kinase, ATP binding site, and Nucleoid: ALM75528.1, ALM75529.1, ALM75530.1, ALM75531.1, ALM75532.1, ALM75533.1, ALM75534.1, ALM75535.1, ALM75536.1, ALM75537.1, ALM75538.1, ALM75539.1, ALM75540.1
Protein kinase, ATP binding site, and Nucleoid: ALM75534.1, ALM75535.1, ALM75536.1, ALM75537.1, ALM75538.1, ALM75539.1, ALM75540.1
Coiled coil: ALM75528.1, ALM75529.1, ALM75530.1, ALM75531.1, ALM75532.1, ALM75533.1
Mixed, incl. YaeB-like, and Ketone catabolic process: ALM74923.1, ALM74924.1, ALM74925.1, ALM74926.1, ALM74927.1
Mixed, incl. Phosphoesterase MJ0912, and Alpha/beta hydrolase fold-1: ALM74290.1, ALM74291.1, ALM74292.1, ALM74470.1, ALM76343.1, ALM76344.1
Mixed, incl. Biotin metabolism, and Response to virus: ALM74952.1, ALM74953.1, ALM74954.1, ALM74955.1, ALM74956.1
Mostly uncharacterized, incl. Major facilitator superfamily domain, and tRNA methylation: ALM74234.1, ALM74235.1, ALM74236.1, ALM74237.1, ALM74238.1, ALM74239.1, ALM74240.1, ALM74321.1, ALM74322.1, ALM74326.1, ALM74327.1, ALM74328.1, ALM74329.1, ALM74372.1, taw2, ALM75085.1, ALM75086.1, ALM75091.1, ALM75092.1, ALM75392.1, ALM75393.1, taw3, ALM76084.1, ALM76085.1, ALM76086.1, ALM76087.1, ALM76090.1, ALM76091.1, ALM76092.1, ALM76093.1, ALM76094.1, ALM76095.1, ALM76096.1, ALM76155.1, ALM76156.1, ALM76157.1, ALM76158.1, taw, taw3-2, ALM76506.1, ALM76507.1, ALM76508.1, ALM76509.1, ALM76510.1, ALM76511.1, ALM76512.1, ALM76513.1
Mixed, incl. Major facilitator superfamily domain, and tRNA methylation: ALM74234.1, ALM74235.1, ALM74236.1, ALM74237.1, ALM74238.1, ALM74239.1, ALM74240.1, ALM74321.1, ALM74322.1, ALM74326.1, ALM74327.1, ALM74328.1, ALM74329.1, ALM74372.1, taw2, ALM75085.1, ALM75086.1, ALM75091.1, ALM75092.1, ALM75392.1, ALM75393.1, taw3, ALM76096.1, ALM76155.1, ALM76156.1, ALM76157.1, ALM76158.1, taw, taw3-2, ALM76506.1, ALM76507.1, ALM76508.1, ALM76509.1, ALM76510.1, ALM76511.1, ALM76512.1, ALM76513.1
Mixed, incl. Major facilitator superfamily domain, and tRNA methylation: ALM74234.1, ALM74235.1, ALM74236.1, ALM74237.1, ALM74238.1, ALM74239.1, ALM74240.1, ALM74372.1, taw2, ALM75085.1, ALM75086.1, ALM75091.1, ALM75092.1, ALM75392.1, ALM75393.1, taw3, ALM76096.1, ALM76155.1, ALM76156.1, ALM76157.1, ALM76158.1, taw, taw3-2, ALM76506.1, ALM76507.1, ALM76508.1, ALM76509.1, ALM76510.1, ALM76511.1, ALM76512.1, ALM76513.1
Mixed, incl. Major facilitator superfamily domain, and Methyltransferase TYW3: ALM74234.1, ALM74235.1, ALM74236.1, ALM74237.1, ALM74238.1, ALM74239.1, ALM74240.1, taw2, ALM75085.1, ALM75086.1, ALM75091.1, ALM75092.1, taw3, ALM76096.1, ALM76155.1, ALM76156.1, ALM76157.1, ALM76158.1, taw, taw3-2
Mixed, incl. Methyltransferase TYW3, and Radical SAM superfamily: taw2, ALM75085.1, ALM75086.1, ALM75091.1, ALM75092.1, taw3, ALM76096.1, ALM76155.1, ALM76156.1, ALM76157.1, ALM76158.1, taw, taw3-2
Mixed, incl. Sugar (and other) transporter, and Alpha-glucan metabolic process: ALM75085.1, ALM75086.1, ALM75091.1, ALM75092.1, ALM76096.1
MFS/sugar transport protein, and Glycerophosphodiester phosphodiesterase domain: ALM74234.1, ALM74235.1, ALM74236.1, ALM74237.1, ALM74238.1, ALM74239.1
Mixed, incl. Potassium ion transport, and AcoX-like: ALM74372.1, ALM75392.1, ALM75393.1, ALM76506.1, ALM76507.1, ALM76508.1, ALM76509.1, ALM76510.1, ALM76511.1, ALM76512.1, ALM76513.1
Potassium ion transport, and AcoX-like: ALM76509.1, ALM76510.1, ALM76511.1, ALM76512.1, ALM76513.1
Mixed, incl. Xenobiotic transport, and FomD-like superfamily: ALM74321.1, ALM74322.1, ALM74326.1, ALM74327.1, ALM74328.1, ALM74329.1
Translation initiation factor activity, and Cytosolic small ribosomal subunit: rps19p, ALM74101.1, rps4e, rps12p, eIF2A, eIF1A, rps17e, rps3Ae, rps19e, rps28e, eif2g, rps24e, eif2b
Mixed, incl. Peptidase family M1 domain, and Monocarboxylic acid catabolic process: ALM76090.1, ALM76091.1, ALM76092.1, ALM76093.1, ALM76094.1, ALM76095.1
Mixed, incl. Ribosomal small subunit assembly, and Translation regulation: rps19p, ALM74101.1, rps12p, eIF1A, rps17e, rps19e, rps28e, rps24e
Mixed, incl. Peptidase S9, prolyl oligopeptidase, catalytic domain, and Peptidase family M1 domain: ALM74330.1, trm, pepQ, ALM74631.1, ALM74632.1, ALM74634.1, ALM75873.1, ALM75874.1, ALM75875.1, ALM75876.1, ALM75880.1, ALM75881.1, ALM75953.1, ALM75954.1, ALM75955.1, ALM75966.1, ALM75967.1
Mixed, incl. Peptidase S9, prolyl oligopeptidase, catalytic domain, and Peptidase family M1 domain: ALM74330.1, trm, pepQ, ALM74631.1, ALM74632.1, ALM74634.1, ALM75953.1, ALM75954.1, ALM75955.1, ALM75966.1, ALM75967.1
Mixed, incl. Peptidase family M1 domain, and Dipeptidase: ALM74330.1, trm, pepQ, ALM75953.1, ALM75954.1, ALM75955.1
Peptidase S9, prolyl oligopeptidase, catalytic domain, and AAA domain: ALM74631.1, ALM74632.1, ALM74634.1, ALM75966.1, ALM75967.1
Mixed, incl. Malic oxidoreductase, and Acetamidase/Formamidase: ALM75873.1, ALM75874.1, ALM75875.1, ALM75876.1, ALM75880.1, ALM75881.1
Mostly uncharacterized, incl. Zinc-finger, and Transcription regulator AsnC/Lrp, ligand binding domain: ALM74090.1, ALM74091.1, ALM74281.1, ALM74282.1, ALM74284.1, ALM74285.1, ALM74286.1, ALM74287.1, ALM74289.1, ALM74886.1, rgy, ALM74888.1, ALM74889.1, ALM74890.1, ALM74940.1, ALM74941.1, ALM74942.1, ALM74948.1, ALM75060.1, ALM75061.1, ALM75195.1, ALM75196.1, ALM75197.1, ALM75370.1, ALM75371.1, ALM75372.1, ALM75373.1, ALM75374.1, ALM75483.1, ALM75583.1, ALM75701.1, ALM75718.1, ALM75719.1, ALM75720.1, ALM75757.1, ALM75758.1, ALM75759.1, ALM75761.1, ALM75762.1, ALM75840.1, ALM75841.1, ALM75842.1, ALM75843.1, ALM75844.1, ALM75964.1, ALM75965.1
Mostly uncharacterized, incl. Transcription regulator AsnC/Lrp, ligand binding domain, and Putative zinc- or iron-chelating domain: ALM74090.1, ALM74091.1, ALM74281.1, ALM74282.1, ALM74284.1, ALM74285.1, ALM74286.1, ALM74287.1, ALM74289.1, ALM74948.1, ALM75060.1, ALM75061.1, ALM75195.1, ALM75196.1, ALM75197.1, ALM75483.1, ALM75583.1, ALM75701.1, ALM75718.1, ALM75719.1, ALM75720.1, ALM75757.1, ALM75758.1, ALM75759.1, ALM75761.1, ALM75762.1, ALM75840.1, ALM75841.1, ALM75842.1, ALM75843.1, ALM75844.1, ALM75964.1, ALM75965.1
Mostly uncharacterized, incl. Protein of unknown function DUF998, and Cell cycle process: ALM74090.1, ALM74091.1, ALM74281.1, ALM74282.1, ALM74284.1, ALM74285.1, ALM74286.1, ALM74287.1, ALM74289.1, ALM74948.1, ALM75060.1, ALM75061.1, ALM75195.1, ALM75196.1, ALM75197.1, ALM75483.1, ALM75583.1, ALM75840.1, ALM75841.1, ALM75842.1, ALM75843.1, ALM75844.1
Mixed, incl. Protein of unknown function DUF998, and Major Facilitator Superfamily: ALM74948.1, ALM75060.1, ALM75061.1, ALM75195.1, ALM75196.1, ALM75197.1, ALM75483.1, ALM75583.1, ALM75840.1, ALM75841.1, ALM75842.1, ALM75843.1, ALM75844.1
Mixed, incl. Vesicle-mediated transport, and Sugar transporter, conserved site: ALM74948.1, ALM75060.1, ALM75061.1, ALM75840.1, ALM75841.1, ALM75842.1, ALM75843.1
Mixed, incl. Protein of unknown function DUF998, and Transposition: ALM75195.1, ALM75196.1, ALM75197.1, ALM75483.1, ALM75583.1, ALM75844.1
Mixed, incl. Putative zinc- or iron-chelating domain, and Circadian rhythm: ALM74284.1, ALM74285.1, ALM74286.1, ALM74287.1, ALM74289.1
Mostly uncharacterized, incl. Putative zinc- or iron-chelating domain, and LexA-binding, inner membrane-associated putative hydrolase: ALM75701.1, ALM75718.1, ALM75719.1, ALM75720.1, ALM75757.1, ALM75758.1, ALM75759.1, ALM75761.1, ALM75762.1, ALM75964.1, ALM75965.1
Mixed, incl. LexA-binding, inner membrane-associated putative hydrolase, and ATPase family associated with various cellular activities (AAA): ALM75701.1, ALM75718.1, ALM75719.1, ALM75720.1, ALM75964.1, ALM75965.1
Mixed, incl. Putative zinc- or iron-chelating domain, and KaiC: ALM75757.1, ALM75758.1, ALM75759.1, ALM75761.1, ALM75762.1
